Fatty acid biosynthesis in Planobispora longispora

Class: Lipid metabolism. Proteins placed by automatic annotation (unreviewed entries).

Member: beta-ketoacyl-[acyl-carrier-protein] synthase III (EC 2.3.1.180). Genes: fabH4 (Plo01_28250, A0A8J3W618)
  malonyl-[ACP] + acetyl-CoA + H(+) = 3-oxobutanoyl-[ACP] + CO2 + CoA [RHEA:12080]
Member: beta-ketoacyl-[acyl-carrier-protein] synthase I (EC 2.3.1.41); beta-ketoacyl-[acyl-carrier-protein] synthase II (EC 2.3.1.179). Genes: Plo01_28230 (A0A8J3RK40)
  a fatty acyl-[ACP] + malonyl-[ACP] + H(+) = a 3-oxoacyl-[ACP] + holo-[ACP] + CO2 [RHEA:22836]
  (9Z)-hexadecenoyl-[ACP] + malonyl-[ACP] + H(+) = 3-oxo-(11Z)-octadecenoyl-[ACP] + holo-[ACP] + CO2 [RHEA:55040]
Other members. Genes: acpP (Plo01_28240, A0A8J3RK52)
